L-lysine degradation via saccharopine pathway in Pycnonotus jocosus

Class: Amino-acid degradation. Proteins placed by automatic annotation (unreviewed entries).

Sub-pathway: glutaryl-CoA from L-lysine
Step 1 of 6: saccharopine dehydrogenase (NAD(+), L-glutamate-forming) (EC 1.5.1.9); saccharopine dehydrogenase (NADP(+), L-lysine-forming) (EC 1.5.1.8). Genes: Aass (PYCJOC_R09634, A0A7L2NZ46)
  L-saccharopine + NAD(+) + H2O = (S)-2-amino-6-oxohexanoate + L-glutamate + NADH + H(+) [RHEA:24520]
  L-saccharopine + NADP(+) + H2O = L-lysine + 2-oxoglutarate + NADPH + H(+) [RHEA:19373]

Not placed at a step:
Other members. Genes: Dlst (PYCJOC_R11837, A0A7L2NS70)
